IMP biosynthesis via de novo pathway in Planktothrix serta PCC 8927

Class: Purine metabolism. Proteins placed by automatic annotation (unreviewed entries).

Sub-pathway: IMP from 5-formamido-1-(5-phospho-D-ribosyl)imidazole-4-carboxamide
Step 1 of 1: IMP cyclohydrolase (EC 3.5.4.10); phosphoribosylaminoimidazolecarboxamide formyltransferase (EC 2.1.2.3). Genes: purH (PL8927_380085, A0A7Z9BLL0)
  IMP + H2O = 5-formamido-1-(5-phospho-D-ribosyl)imidazole-4-carboxamide [RHEA:18445]
  (6R)-10-formyltetrahydrofolate + 5-amino-1-(5-phospho-beta-D-ribosyl)imidazole-4-carboxamide = 5-formamido-1-(5-phospho-D-ribosyl)imidazole-4-carboxamide + (6S)-5,6,7,8-tetrahydrofolate [RHEA:22192]

Sub-pathway: N(1)-(5-phospho-D-ribosyl)glycinamide from 5-phospho-alpha-D-ribose 1-diphosphate
Step 1 of 2: amidophosphoribosyltransferase (EC 2.4.2.14). Genes: purF (PL8927_30006, A0A7Z9DXM4)
  5-phospho-beta-D-ribosylamine + L-glutamate + diphosphate = 5-phospho-alpha-D-ribose 1-diphosphate + L-glutamine + H2O [RHEA:14905]
Step 2 of 2: phosphoribosylamine--glycine ligase (EC 6.3.4.13). Genes: purD (PL8927_710067, A0A7Z9E0C6)
  5-phospho-beta-D-ribosylamine + glycine + ATP = N(1)-(5-phospho-beta-D-ribosyl)glycinamide + ADP + phosphate + H(+) [RHEA:17453]

Sub-pathway: N(2)-formyl-N(1)-(5-phospho-D-ribosyl)glycinamide from N(1)-(5-phospho-D-ribosyl)glycinamide (10-formyl THF route)
Step 1 of 1: phosphoribosylglycinamide formyltransferase 1 (EC 2.1.2.2). Genes: purN (PL8927_830157, A0A7Z9C342)
  N(1)-(5-phospho-beta-D-ribosyl)glycinamide + (6R)-10-formyltetrahydrofolate = N(2)-formyl-N(1)-(5-phospho-beta-D-ribosyl)glycinamide + (6S)-5,6,7,8-tetrahydrofolate + H(+) [RHEA:15053]

Sub-pathway: 5-amino-1-(5-phospho-D-ribosyl)imidazole from N(2)-formyl-N(1)-(5-phospho-D-ribosyl)glycinamide
Step 1 of 2: phosphoribosylformylglycinamidine synthase (EC 6.3.5.3). Genes: purS (PL8927_600285, A0A7Z9BMX7), purL (PL8927_30007, A0A7Z9BN08)
  N(2)-formyl-N(1)-(5-phospho-beta-D-ribosyl)glycinamide + L-glutamine + ATP + H2O = 2-formamido-N(1)-(5-O-phospho-beta-D-ribosyl)acetamidine + L-glutamate + ADP + phosphate + H(+) [RHEA:17129]
Step 1 of 2: phosphoribosylformylglycinamidine synthase (EC 6.3.5.3); glutaminase (EC 3.5.1.2). Genes: purQ (PL8927_600286, A0A7Z9BU13)
  N(2)-formyl-N(1)-(5-phospho-beta-D-ribosyl)glycinamide + L-glutamine + ATP + H2O = 2-formamido-N(1)-(5-O-phospho-beta-D-ribosyl)acetamidine + L-glutamate + ADP + phosphate + H(+) [RHEA:17129]
  L-glutamine + H2O = L-glutamate + NH4(+) [RHEA:15889]
Step 2 of 2: phosphoribosylformylglycinamidine cyclo-ligase (EC 6.3.3.1). Genes: purM (PL8927_860043, A0A7Z9C065)
  2-formamido-N(1)-(5-O-phospho-beta-D-ribosyl)acetamidine + ATP = 5-amino-1-(5-phospho-beta-D-ribosyl)imidazole + ADP + phosphate + H(+) [RHEA:23032]

Sub-pathway: 5-amino-1-(5-phospho-D-ribosyl)imidazole-4-carboxylate from 5-amino-1-(5-phospho-D-ribosyl)imidazole (N5-CAIR route)
Step 1 of 2: 5-(carboxyamino)imidazole ribonucleotide synthase (EC 6.3.4.18). Genes: purK (PL8927_550029, A0A7Z9BNA9)
  5-amino-1-(5-phospho-beta-D-ribosyl)imidazole + hydrogencarbonate + ATP = 5-carboxyamino-1-(5-phospho-D-ribosyl)imidazole + ADP + phosphate + 2 H(+) [RHEA:19317]
Step 2 of 2: 5-(carboxyamino)imidazole ribonucleotide mutase (EC 5.4.99.18). Genes: purE (PL8927_830022, A0A7Z9C3F8)
  5-carboxyamino-1-(5-phospho-D-ribosyl)imidazole + H(+) = 5-amino-1-(5-phospho-D-ribosyl)imidazole-4-carboxylate [RHEA:13193]

Sub-pathway: 5-amino-1-(5-phospho-D-ribosyl)imidazole-4-carboxamide from 5-amino-1-(5-phospho-D-ribosyl)imidazole-4-carboxylate
Step 1 of 2: phosphoribosylaminoimidazolesuccinocarboxamide synthase (EC 6.3.2.6). Genes: purC (PL8927_830101, A0A7Z9E372)
  5-amino-1-(5-phospho-D-ribosyl)imidazole-4-carboxylate + L-aspartate + ATP = (2S)-2-[5-amino-1-(5-phospho-beta-D-ribosyl)imidazole-4-carboxamido]succinate + ADP + phosphate + 2 H(+) [RHEA:22628]
Step 2 of 2: adenylosuccinate lyase (EC 4.3.2.2). Genes: purB (PL8927_710060, A0A7Z9E1H6)
  N(6)-(1,2-dicarboxyethyl)-AMP = fumarate + AMP [RHEA:16853]
  (2S)-2-[5-amino-1-(5-phospho-beta-D-ribosyl)imidazole-4-carboxamido]succinate = 5-amino-1-(5-phospho-beta-D-ribosyl)imidazole-4-carboxamide + fumarate [RHEA:23920]

Sub-pathway: formate from 10-formyl-5,6,7,8-tetrahydrofolate
Step 1 of 1: formyltetrahydrofolate deformylase (EC 3.5.1.10). Genes: purU (PL8927_550078, A0A7Z9BL19)
  (6R)-10-formyltetrahydrofolate + H2O = (6S)-5,6,7,8-tetrahydrofolate + formate + H(+) [RHEA:19833]
